One subsystem of Pfuscoglaucum (Penicillium-GEMs), a genome-scale metabolic model of Penicillium fuscoglaucum: 3 reactions and 4 genes.
The model file names no subsystems; reactions are grouped by the subsystem or pathway that their identifiers have in BiGG, VMH, KEGG or MetaCyc, so a group may be only a fragment of its pathway.

1. no name ENZRXN-8787
   S-adenosyl-L-methionine + 8-amino-7-oxononanoate <=> S-adenosyl-4-methylthio-2-oxobutanoate + 7,8-diaminopelargonate  (CCO-CYTOSOL)
   Genes: PfusFM041S013-3g03169 or PfusFM041S021-2g04486 or PfusFM041S003-2g01045

2. no name DETHIOBIOTIN-SYN-ENZRXN
   ATP + CO2 + 7,8-diaminopelargonate => dethiobiotin + ADP + phosphate + 3 H+  (CCO-CYTOSOL)

3. no name ENZRXN-1121
   a sulfurated + 2 a reduced [2Fe-2S] ferredoxin + dethiobiotin + 2 S-adenosyl-L-methionine => 2 L-methionine + an unsulfurated + biotin + 2 5'-deoxyadenosine + 2 an oxidized [2Fe-2S] ferredoxin  (CCO-CYTOSOL)
   Genes: PfusFM041S003-2g01039

Genes: PfusFM041S013-3g03169, PfusFM041S021-2g04486, PfusFM041S003-2g01045, PfusFM041S003-2g01039

Subsystem: biotin biosynthesis I